52773.3 (emmamglass/PATHGENN): genome-scale metabolic model of Schaalia meyeri
File 52773.3.sbml in the GitHub repository emmamglass/PATHGENN.

The model has 828 reactions, 937 metabolites and 579 genes. Metabolites by compartment: cytosol 888, extracellular 49.
The model file names no subsystems; reactions are grouped by the subsystem or pathway that their identifiers have in BiGG, VMH, KEGG or MetaCyc, so a group may be only a fragment of its pathway.

Subsystems (reactions, genes):
- Reactions with no subsystem: 81, 74
- Purine metabolism: 64, 63
- Exchange and demand reactions: 50, 0
- Transport: 44, 0
- Fatty acid biosynthesis: 33, 9
- Pyrimidine metabolism: 32, 31
- Glycolysis / Gluconeogenesis: 26, 35
- Glycine, serine and threonine metabolism: 20, 21
- Porphyrin and chlorophyll metabolism: 18, 24
- Cysteine and methionine metabolism: 18, 14
- Fructose and mannose metabolism: 16, 19
- Pentose phosphate pathway: 16, 22
- Ubiquinone and other terpenoid-quinone biosynthesis: 14, 17
- Nicotinate and nicotinamide metabolism: 14, 19
- Arginine and proline metabolism: 14, 14
- Amino sugar and nucleotide sugar metabolism: 13, 14
- Galactose metabolism: 13, 13
- Folate biosynthesis: 13, 10
- Phenylalanine, tyrosine and tryptophan biosynthesis: 13, 15
- Pantothenate and CoA biosynthesis: 13, 11
- Starch and sucrose metabolism: 12, 13
- One carbon pool by folate: 12, 8
- Terpenoid backbone biosynthesis: 12, 10
- Valine, leucine and isoleucine degradation: 12, 6
- Glycerophospholipid metabolism: 11, 17
- Phenylalanine metabolism: 11, 12
- Alanine, aspartate and glutamate metabolism: 10, 15
- Pentose and glucuronate interconversions: 10, 9
- Lysine biosynthesis: 10, 16
- Valine, leucine and isoleucine biosynthesis: 10, 5
- Drug metabolism - other enzymes: 8, 10
- Citrate cycle (TCA cycle): 7, 11
- Fatty acid elongation: 7, 1
- Chlorocyclohexane and chlorobenzene degradation: 6, 2
- Glyoxylate and dicarboxylate metabolism: 6, 12
- Glycerolipid metabolism: 6, 9
- Streptomycin biosynthesis: 6, 13
- Pyruvate metabolism: 6, 9
- Methane metabolism: 6, 7
- Peptidoglycan biosynthesis: 6, 8
- Selenocompound metabolism: 5, 11
- Vitamin B6 metabolism: 5, 4
- Glutathione metabolism: 5, 5
- Inositol phosphate metabolism: 4, 3
- Aminobenzoate degradation: 4, 4
- Thiamine metabolism: 4, 5
- Riboflavin metabolism: 4, 7
- Propanoate metabolism: 4, 5
- Biotin metabolism: 3, 3
- Tyrosine metabolism: 3, 2
- Sphingolipid metabolism: 3, 8
- Tryptophan metabolism: 3, 3
- Primary bile acid biosynthesis: 3, 1
- Biosynthesis of type II polyketide backbone: 3, 1
- phytyl diphosphate biosynthesis: 3, 1
- Lipoic acid metabolism: 3, 2
- D-Glutamine and D-glutamate metabolism: 3, 4
- beta-Alanine metabolism: 3, 3
- Fluorobenzoate degradation: 2, 1
- Toluene degradation: 2, 1
- Caprolactam degradation: 2, 2
- Nitrogen metabolism: 2, 5
- Arachidonic acid metabolism: 2, 1
- Aminoacyl-tRNA biosynthesis: 2, 3
- Lipopolysaccharide biosynthesis: 2, 2
- Carbon fixation in photosynthetic organisms: 2, 2
- D-Alanine metabolism: 2, 4
- Cyanoamino acid metabolism: 2, 1
- Phenylpropanoid biosynthesis: 2, 2
- Fatty Acid Degradation: 2, 2
- Taurine and hypotaurine metabolism: 2, 2
- Sulfur metabolism: 2, 2
- Butanoate metabolism: 2, 1
- Benzoate degradation: 2, 2
- archaetidylserine and archaetidylethanolamine biosynthesis: 2, 0
- pyruvate fermentation to acetate and lactate I: 1, 5
- superpathway of cytosolic glycolysis (plants), pyruvate dehydrogenase and TCA cycle: 1, 5
- Limonene and pinene degradation: 1, 1
- molybdenum cofactor biosynthesis: 1, 4
- enterobacterial common antigen biosynthesis: 1, 2
- glycerol degradation V: 1, 8
- Styrene degradation: 1, 1
- Tetracycline biosynthesis: 1, 1
- Butirosin and neomycin biosynthesis: 1, 1
- lactose degradation II: 1, 3
- Chloroalkane and chloroalkene degradation: 1, 2
- N-Glycan biosynthesis: 1, 6
- Biosynthesis of unsaturated fatty acids: 1, 1
- L-idonate degradation: 1, 1
- Biosynthesis of ansamycins: 1, 1
- fatty acid beta-oxidation II (peroxisome): 1, 1
- superpathway of seleno-compound metabolism: 1, 1
- unsaturated, even numbered fatty acid beta-oxidation: 1, 1
- C5-Branched dibasic acid metabolism: 1, 2
- Glycosphingolipid biosynthesis - ganglio series: 1, 2
- Steroid hormone biosynthesis: 1, 2
- Polyketide sugar unit biosynthesis: 1, 1
- Histidine metabolism: 1, 1
- nitrate reduction V (assimilatory): 1, 0
- nitrate reduction I (denitrification): 1, 0
- iron reduction and absorption: 1, 0
- pyrimidine deoxyribonucleosides salvage: 1, 0
- L-lysine biosynthesis I: 1, 0
- nitrogen fixation II (flavodoxin): 1, 0
- nitrite-dependent anaerobic methane oxidation: 1, 0

Biomass reaction Biomass Reaction: 0.4 Protein biosynthesis + 0.15 RNA transcription + 0.05 DNA replication + 0.05 Lipid + 0.2 Cofactor Pool + 20 H2O + 20 ATP => Biomass + 20 ADP + 20 Phosphate